Cell cycle organisation > DNA replication > elongation > DNA polymerase epsilon complex > non-catalytic component Dpb2
Selaginella moellendorffii, MapMan bin assignment (PLAZA 5.0)

Identifier: 13.2.3.3.2
Parent bin: Cell cycle organisation > DNA replication > elongation > DNA polymerase epsilon complex

Genes assigned to this bin (2):
- SMO089G0008
- SMO200G0091
